# Lipoic acid metabolism - Benincasa hispida (wax gourd)
KEGG pathway bhj00785
Organism: Benincasa hispida (wax gourd) (Eukaryotes > Plants > Eudicots > Cucumber family)
Projected from a reference pathway through KEGG orthologs, so not all of it need apply to this organism.
Class: Metabolism > Metabolism of cofactors and vitamins

Pyruvate oxidation, pyruvate => acetyl-CoA (module M00307, complete in this genome)
1. Pyruvate + Thiamin diphosphate => 2-(alpha-Hydroxyethyl)thiamine diphosphate. Pyruvate + Thiamin diphosphate <=> 2-(alpha-Hydroxyethyl)thiamine diphosphate + CO2 (R00014, EC 1.2.4.1). Catalysed by pyruvate dehydrogenase E1 component subunit alpha: 120067765, 120080781, 120075660; pyruvate dehydrogenase E1 component subunit beta: MAB1 (120067922), 120083247.
2. 2-(alpha-Hydroxyethyl)thiamine diphosphate + Enzyme N6-(lipoyl)lysine <=> [Dihydrolipoyllysine-residue acetyltransferase] S-acetyldihydrolipoyllysine + Thiamin diphosphate (R03270, EC 1.2.4.1). Catalysed by pyruvate dehydrogenase E1 component subunit alpha: 120067765, 120080781, 120075660; pyruvate dehydrogenase E1 component subunit beta: MAB1, 120083247.
3. [Dihydrolipoyllysine-residue acetyltransferase] S-acetyldihydrolipoyllysine => Acetyl-CoA + Enzyme N6-(dihydrolipoyl)lysine. Acetyl-CoA + Enzyme N6-(dihydrolipoyl)lysine <=> CoA + [Dihydrolipoyllysine-residue acetyltransferase] S-acetyldihydrolipoyllysine (R02569, EC 2.3.1.12). Catalysed by pyruvate dehydrogenase E2 component (dihydrolipoyllysine-residue acetyltransferase): 120090629, LTA2 (120081681), EMB3003 (120086559), LTA3 (120075428).
  Alternative to steps 1-3: Pyruvate => Acetyl-CoA. Pyruvate + CoA + NAD+ <=> Acetyl-CoA + CO2 + NADH + H+ (R00209, EC 1.2.1.104). Catalysed by pyruvate dehydrogenase E1 component subunit alpha: 120067765, 120080781, 120075660; pyruvate dehydrogenase E1 component subunit beta: MAB1, 120083247; dihydrolipoyl dehydrogenase: 120068211, 120068470, 120082158; pyruvate dehydrogenase E2 component (dihydrolipoyllysine-residue acetyltransferase): 120090629, LTA2, EMB3003, LTA3.
4. Enzyme N6-(dihydrolipoyl)lysine <=> Enzyme N6-(lipoyl)lysine. Enzyme N6-(dihydrolipoyl)lysine + NAD+ <=> Enzyme N6-(lipoyl)lysine + NADH + H+ (R07618, EC 1.8.1.4). Catalysed by dihydrolipoyl dehydrogenase: 120068211, 120068470, 120082158.

Glycine cleavage system (module M00621, complete in this genome)
1. Glycine + Lipoylprotein <=> [Protein]-S8-aminomethyldihydrolipoyllysine + CO2 (R03425, EC 1.4.4.2). Catalysed by glycine cleavage system P protein (glycine dehydrogenase): GLDP1 (120076727).
2. [Protein]-S8-aminomethyldihydrolipoyllysine + Tetrahydrofolate <=> Dihydrolipoylprotein + 5,10-Methylenetetrahydrofolate + Ammonia (R04125, EC 2.1.2.10). Catalysed by glycine cleavage system T protein (aminomethyltransferase): 120083194.
3. Dihydrolipoylprotein <=> Lipoylprotein. Dihydrolipoylprotein + NAD+ <=> Lipoylprotein + NADH + H+ (R03815, EC 1.8.1.4). Catalysed by dihydrolipoyl dehydrogenase: 120068211, 120068470, 120082158.
4. From the substrate of step 2: Glycine + Tetrahydrofolate => Ammonia + 5,10-Methylenetetrahydrofolate. Glycine + Tetrahydrofolate + NAD+ <=> 5,10-Methylenetetrahydrofolate + Ammonia + CO2 + NADH + H+ (R01221, EC 1.4.1.27). Catalysed by glycine cleavage system P protein (glycine dehydrogenase): GLDP1; dihydrolipoyl dehydrogenase: 120068211, 120068470, 120082158; glycine cleavage system T protein (aminomethyltransferase): 120083194; glycine cleavage system H protein: 120069266, 120082657.

Lipoic acid biosynthesis, eukaryotes, octanoyl-ACP => dihydrolipoyl-H (module M00882, complete in this genome)
1. Octanoyl-[acp] => [Glycine cleavage system H]-N6-octanoyl-L-lysine. Octanoyl-[acp] + Glycine cleavage system H <=> [Glycine cleavage system H]-N6-octanoyl-L-lysine + Acyl-carrier protein (R12428, EC 2.3.1.181). Catalysed by lipoyl(octanoyl) transferase 2: LIP2 (120071674).
2. [Glycine cleavage system H]-N6-octanoyl-L-lysine => Dihydrolipoylprotein. [Glycine cleavage system H]-N6-octanoyl-L-lysine + [Fe-S] cluster scaffold protein carrying a [4Fe-4S]2+ cluster + 2 S-Adenosyl-L-methionine + 2 Reduced [2Fe-2S] ferredoxin + 8 H+ <=> Dihydrolipoylprotein + [Fe-S] cluster scaffold protein + 2 Hydrogen sulfide + 4 Fe2+ + 2 L-Methionine + 2 5'-Deoxyadenosine + 2 Oxidized [2Fe-2S] ferredoxin (R12424, EC 2.8.1.8). Catalysed by lipoyl synthase: 120082212, 120077850.

Further reactions
  [Lipoyl-carrier protein E2]-N6-octanoyl-L-lysine => Enzyme N6-(dihydrolipoyl)lysine. [Lipoyl-carrier protein E2]-N6-octanoyl-L-lysine + [Fe-S] cluster scaffold protein carrying a [4Fe-4S]2+ cluster + 2 S-Adenosyl-L-methionine + 2 Reduced [2Fe-2S] ferredoxin + 8 H+ <=> Enzyme N6-(dihydrolipoyl)lysine + [Fe-S] cluster scaffold protein + 2 Hydrogen sulfide + 4 Fe2+ + 2 L-Methionine + 2 5'-Deoxyadenosine + 2 Oxidized [2Fe-2S] ferredoxin (R12423, EC 2.8.1.8). Catalysed by lipoyl synthase: 120082212, 120077850.
  Links Enzyme N6-(dihydrolipoyl)lysine + 2-Methylpropanoyl-CoA and [Dihydrolipoyllysine-residue (2-methylpropanoyl)transferase] S-(2-methylpropanoyl)dihydrolipoyllysine. 2-Methylpropanoyl-CoA + Enzyme N6-(dihydrolipoyl)lysine <=> CoA + [Dihydrolipoyllysine-residue (2-methylpropanoyl)transferase] S-(2-methylpropanoyl)dihydrolipoyllysine (R02662, EC 2.3.1.168). Catalysed by 2-oxoisovalerate dehydrogenase E2 component (dihydrolipoyl transacylase): BCE2 (120074321).
  Links Enzyme N6-(dihydrolipoyl)lysine + (S)-2-Methylbutanoyl-CoA and [Dihydrolipoyllysine-residue (2-methylpropanoyl)transferase] S-(2-methylbutanoyl)dihydrolipoyllysine. (S)-2-Methylbutanoyl-CoA + Enzyme N6-(dihydrolipoyl)lysine <=> CoA + [Dihydrolipoyllysine-residue (2-methylpropanoyl)transferase] S-(2-methylbutanoyl)dihydrolipoyllysine (R03174, EC 2.3.1.168). Catalysed by 2-oxoisovalerate dehydrogenase E2 component (dihydrolipoyl transacylase): BCE2.
  Links Enzyme N6-(dihydrolipoyl)lysine + 3-Methylbutanoyl-CoA and [Dihydrolipoyllysine-residue (2-methylpropanoyl)transferase] S-(3-methylbutanoyl)dihydrolipoyllysine. 3-Methylbutanoyl-CoA + Enzyme N6-(dihydrolipoyl)lysine <=> CoA + [Dihydrolipoyllysine-residue (2-methylpropanoyl)transferase] S-(3-methylbutanoyl)dihydrolipoyllysine (R04097, EC 2.3.1.168). Catalysed by 2-oxoisovalerate dehydrogenase E2 component (dihydrolipoyl transacylase): BCE2.
  2-Oxoglutarate + Thiamin diphosphate => 3-Carboxy-1-hydroxypropyl-ThPP. 2-Oxoglutarate + Thiamin diphosphate <=> 3-Carboxy-1-hydroxypropyl-ThPP + CO2 (R00621, EC 1.2.4.2). Catalysed by 2-oxoglutarate dehydrogenase E1 component: 120079669, 120081299.
  3-Carboxy-1-hydroxypropyl-ThPP + Enzyme N6-(lipoyl)lysine <=> [Dihydrolipoyllysine-residue succinyltransferase] S-succinyldihydrolipoyllysine + Thiamin diphosphate (R03316, EC 1.2.4.2). Catalysed by 2-oxoglutarate dehydrogenase E1 component: 120079669, 120081299.
  Links Thiamin diphosphate + 3-Methyl-2-oxobutanoic acid and 2-Methyl-1-hydroxypropyl-ThPP. 3-Methyl-2-oxobutanoic acid + Thiamin diphosphate <=> 2-Methyl-1-hydroxypropyl-ThPP + CO2 (R07599, EC 1.2.4.4). Catalysed by 2-oxoisovalerate dehydrogenase E1 component subunit alpha: 120074774, 120075761; 2-oxoisovalerate dehydrogenase E1 component subunit beta: 120072318.
  Links 2-Methyl-1-hydroxypropyl-ThPP + Enzyme N6-(lipoyl)lysine and Thiamin diphosphate + [Dihydrolipoyllysine-residue (2-methylpropanoyl)transferase] S-(2-methylpropanoyl)dihydrolipoyllysine. 2-Methyl-1-hydroxypropyl-ThPP + Enzyme N6-(lipoyl)lysine <=> [Dihydrolipoyllysine-residue (2-methylpropanoyl)transferase] S-(2-methylpropanoyl)dihydrolipoyllysine + Thiamin diphosphate (R07600, EC 1.2.4.4). Catalysed by 2-oxoisovalerate dehydrogenase E1 component subunit alpha: 120074774, 120075761; 2-oxoisovalerate dehydrogenase E1 component subunit beta: 120072318.
  Links Thiamin diphosphate + 4-Methyl-2-oxopentanoate and 3-Methyl-1-hydroxybutyl-ThPP. 4-Methyl-2-oxopentanoate + Thiamin diphosphate <=> 3-Methyl-1-hydroxybutyl-ThPP + CO2 (R07601, EC 1.2.4.4). Catalysed by 2-oxoisovalerate dehydrogenase E1 component subunit alpha: 120074774, 120075761; 2-oxoisovalerate dehydrogenase E1 component subunit beta: 120072318.
  Links 3-Methyl-1-hydroxybutyl-ThPP + Enzyme N6-(lipoyl)lysine and Thiamin diphosphate + [Dihydrolipoyllysine-residue (2-methylpropanoyl)transferase] S-(3-methylbutanoyl)dihydrolipoyllysine. 3-Methyl-1-hydroxybutyl-ThPP + Enzyme N6-(lipoyl)lysine <=> [Dihydrolipoyllysine-residue (2-methylpropanoyl)transferase] S-(3-methylbutanoyl)dihydrolipoyllysine + Thiamin diphosphate (R07602, EC 1.2.4.4). Catalysed by 2-oxoisovalerate dehydrogenase E1 component subunit alpha: 120074774, 120075761; 2-oxoisovalerate dehydrogenase E1 component subunit beta: 120072318.
  Links Thiamin diphosphate + (S)-3-Methyl-2-oxopentanoic acid and 2-Methyl-1-hydroxybutyl-ThPP. (S)-3-Methyl-2-oxopentanoic acid + Thiamin diphosphate <=> 2-Methyl-1-hydroxybutyl-ThPP + CO2 (R07603, EC 1.2.4.4). Catalysed by 2-oxoisovalerate dehydrogenase E1 component subunit alpha: 120074774, 120075761; 2-oxoisovalerate dehydrogenase E1 component subunit beta: 120072318.
  Links 2-Methyl-1-hydroxybutyl-ThPP + Enzyme N6-(lipoyl)lysine and Thiamin diphosphate + [Dihydrolipoyllysine-residue (2-methylpropanoyl)transferase] S-(2-methylbutanoyl)dihydrolipoyllysine. 2-Methyl-1-hydroxybutyl-ThPP + Enzyme N6-(lipoyl)lysine <=> [Dihydrolipoyllysine-residue (2-methylpropanoyl)transferase] S-(2-methylbutanoyl)dihydrolipoyllysine + Thiamin diphosphate (R07604, EC 1.2.4.4). Catalysed by 2-oxoisovalerate dehydrogenase E1 component subunit alpha: 120074774, 120075761; 2-oxoisovalerate dehydrogenase E1 component subunit beta: 120072318.
  [Dihydrolipoyllysine-residue succinyltransferase] S-glutaryldihydrolipoyllysine => Enzyme N6-(dihydrolipoyl)lysine + Glutaryl-CoA. Glutaryl-CoA + Enzyme N6-(dihydrolipoyl)lysine <=> CoA + [Dihydrolipoyllysine-residue succinyltransferase] S-glutaryldihydrolipoyllysine (R02571, EC 2.3.1.61). Catalysed by 2-oxoglutarate dehydrogenase E2 component (dihydrolipoamide succinyltransferase): 120085665.
  [Dihydrolipoyllysine-residue succinyltransferase] S-succinyldihydrolipoyllysine => Succinyl-CoA + Enzyme N6-(dihydrolipoyl)lysine. Succinyl-CoA + Enzyme N6-(dihydrolipoyl)lysine <=> CoA + [Dihydrolipoyllysine-residue succinyltransferase] S-succinyldihydrolipoyllysine (R02570, EC 2.3.1.61). Catalysed by 2-oxoglutarate dehydrogenase E2 component (dihydrolipoamide succinyltransferase): 120085665.

Modules complete in this genome
  Glycine cleavage system (M00621)
  Pyruvate oxidation, pyruvate => acetyl-CoA (M00307)
  Lipoic acid biosynthesis, eukaryotes, octanoyl-ACP => dihydrolipoyl-H (M00882)
